Pathway: Dilated cardiomyopathy - Pan troglodytes (chimpanzee)
KEGG pathway ptr05414
Organism: Pan troglodytes (chimpanzee) (Eukaryotes > Animals > Mammals > Primates)
Derived from the reference map by orthology, which does not show that the pathway is active here.
Class: Human Diseases > Cardiovascular disease

Dilated cardiomyopathy (DCM) is a heart muscle disease characterised by dilation and impaired contraction of the left or both ventricles that results in progressive heart failure and sudden cardiac death from ventricular arrhythmia. Genetically inherited forms of DCM ("familial" DCM) have been identified in 25-35% of patients presenting with this disease, and the inherited gene defects are an important cause of "familial" DCM. The pathophysiology may be separated into two categories: defects in force generation and defects in force transmission. In cases where an underlying pathology cannot be identified, the patient is diagnosed with an "idiopathic" DCM. Current hypotheses regarding causes of "idiopathic" DCM focus on myocarditis induced by enterovirus and subsequent autoimmune myocardium impairments. Antibodies to the beta1-adrenergic receptor (beta1AR), which are detected in a substantial number of patients with "idiopathic" DCM, may increase the concentration of intracellular cAMP and intracellular Ca2+, a condition often leading to a transient hyper-performance of the heart followed by depressed heart function and heart failure.

Interactions and regulation (reference wiring, genes placed by orthology)
Key: -> activation, -| inhibition, => induced expression, =| repressed expression, --- binding, -+- dissociation, ..> indirect effect, -/- lost interaction, ... state change.
LAMA1/LAMA2 --- DAG1
DAG1 --- DAG1
DAG1 --- DMD; the complex of SGCD + SGCG/SGCZ + SGCB + SGCA/SGCE
DMD --- ACTB/ACTG1/469722 [ACTB_G1]
the complex of ITGA1 group (ITGA1, ITGA2, ITGA2B, ITGA3, ITGA4, ITGA5, ITGA6, ITGA7, ITGA8, ITGA9, ITGA10, ITGA11, ITGAV) + ITGB1 group (ITGB1, ITGB3, ITGB4, ITGB5, ITGB6, ITGB7, ITGB8) --- ACTB/ACTG1/469722 [ACTB_G1]
SSPN --- the complex of SGCD + SGCG/SGCZ + SGCB + SGCA/SGCE
CAV3 --- NOS1
NOS1 --- the complex of SNTA1/SNTB2/SNTB1 + DTNA + DMD
ADRB1 -> GNAS/104003639 [GNAS]
GNAS/104003639 [GNAS] -> ADCY1 group (ADCY1, ADCY2, ADCY3, ADCY4, ADCY5, ADCY6, ADCY7, ADCY8, ADCY9)
ADCY1 group -> 3',5'-Cyclic AMP
3',5'-Cyclic AMP -> PRKACA/PRKACB/PRKACG
PRKACA/PRKACB/PRKACG -> CACNA1C group (CACNA1C, CACNA1D, CACNA1F, CACNA1S, CACNB1, CACNB2, CACNB3, CACNB4, CACNA2D1, CACNA2D2, CACNA2D3, CACNA2D4, CACNG1, CACNG2, CACNG3, CACNG4, CACNG5, CACNG6, CACNG7, CACNG8); RYR2 (phosphorylation)
PRKACA/PRKACB/PRKACG -| PLN (phosphorylation)
PLN -| ATP2A3/ATP2A2/ATP2A1
TNNC1 --- TNNI3; TNNT2
TNNT2 --- TNNI3; TPM1 group (TPM1, TPM2, TPM3, TPM4, 134810417 [TPM3], 470670 [TPM3], 129137216 [TPM4])
TNNI3 --- ACTC1
ACTC1 --- TPM1 group; MYH6/MYH7
MYH6/MYH7 --- MYL3; MYL2
MYBPC3 --- MYH6/MYH7

Genes
ADCY2 (100608010): adenylate cyclase type 2 isoform X1 [K08042; EC 4.6.1.1]
CACNG5 (100609964): voltage-dependent calcium channel gamma-5 subunit [K04870]
TPM4 (100612873): tropomyosin alpha-4 chain isoform X1 [K10375]
PLN (100613044): cardiac phospholamban [K05852]
ATP2A3 (100613278): sarcoplasmic/endoplasmic reticulum calcium ATPase 3 isoform X1 [K05853; EC 7.2.2.10]
104003639: neuroendocrine secretory protein 55 [K04632]
PRKACA (107966260): cAMP-dependent protein kinase catalytic subunit alpha isoform X1 [K04345; EC 2.7.11.11]
SNTB2 (107966376): beta-2-syntrophin [K24064]
129137216: tropomyosin 4 [K10375]
CACNG8 (129138004): voltage-dependent calcium channel gamma-8 subunit isoform X1 [K04873]
134810417: tropomyosin 3 [K09290]
AGT (450104): angiotensinogen precursor [K09821]
ACTB (450133): actin, cytoplasmic 1 [K05692]
ITGA8 (450323): integrin alpha-8 isoform X2 [K06584]
ITGB1 (450396): integrin beta-1 isoform X1 [K05719]
MYBPC3 (451168): myosin-binding protein C, cardiac-type [K12568]
ADCY6 (451866): adenylate cyclase type 6 [K08046; EC 4.6.1.1]
CACNB3 (451867): voltage-dependent L-type calcium channel subunit beta-3 isoform X1 [K04864]
ITGB7 (451934): integrin beta-7 isoform X1 [K06590]
ITGA5 (451958): integrin alpha-5 isoform X1 [K06484]
ITGA7 (451967): integrin alpha-7 isoform X4 [K06583]
ATP2A2 (452231): sarcoplasmic/endoplasmic reticulum calcium ATPase 2 isoform X2 [K05853; EC 7.2.2.10]
MYL2 (452243): myosin regulatory light chain 2, ventricular/cardiac muscle isoform [K10351]
MYH6 (452801): myosin-6 [K17751]
ADCY4 (452819): adenylate cyclase type 4 isoform X1 [K08044; EC 4.6.1.1]
TGFB3 (453054): transforming growth factor beta-3 isoform X1 [K13377]
ACTC1 (453307): actin, alpha cardiac muscle 1 [K12314]
TPM1 (453495): tropomyosin alpha-1 chain isoform X8 [K10373]
ITGA11 (453537): integrin alpha-11 [K06587]
ADCY9 (453869): adenylate cyclase type 9 isoform X1 [K08049; EC 4.6.1.1]
ATP2A1 (454019): sarcoplasmic/endoplasmic reticulum calcium ATPase 1 [K05853; EC 7.2.2.10]
CACNB1 (454624): voltage-dependent L-type calcium channel subunit beta-1 isoform X1 [K04862]
ITGA2B (454730): integrin alpha-IIb isoform X1 [K06476]
ITGB4 (454887): integrin beta-4 isoform X1 [K06525]
ITGA3 (455111): integrin alpha-3 isoform X1 [K06482]
LAMA1 (455302): laminin subunit alpha-1 isoform X2 [K05637]
DTNA (455367): dystrobrevin alpha isoform X8 [K26998]
TGFB1 (456060): transforming growth factor beta-1 isoform X2 [K13375]
LMNA (457385): lamin [K12641]
TNNT2 (457618): troponin T, cardiac muscle isoform X1 [K12045]
TGFB2 (457742): transforming growth factor beta-2 isoform X1 [K13376]
RYR2 (457846): ryanodine receptor 2 isoform X1 [K04962]
ITGA10 (457982): integrin alpha-10 isoform X2 [K06586]
TPM3 (458000): tropomyosin alpha-3 chain isoform X14 [K09290]
SNTA1 (458181): alpha-1-syntrophin isoform X4 [K24063]
CACNG2 (458799): voltage-dependent calcium channel gamma-2 subunit [K04867]
ADCY3 (459070): adenylate cyclase type 3 isoform X1 [K08043; EC 4.6.1.1]
CACNB4 (459660): voltage-dependent L-type calcium channel subunit beta-4 isoform X3 [K04865]
ITGB6 (459683): integrin beta-6 isoform X1 [K06589]
ITGA6 (459742): integrin alpha-6 isoform X6 [K06485]
TTN (459784): titin [K12567; EC 2.7.11.1]
ITGAV (459807): integrin alpha-V isoform X2 [K06487]
MYL3 (460327): myosin light chain 3 [K12749]
DAG1 (460372): dystroglycan [K06265]
CACNA2D2 (460396): voltage-dependent calcium channel subunit alpha-2/delta-2 isoform X1 [K04859]
CACNA1D (460447): voltage-dependent L-type calcium channel subunit alpha-1D isoform X1 [K04851]
CACNA2D3 (460457): voltage-dependent calcium channel subunit alpha-2/delta-3 isoform X1 [K04860]
ITGB5 (460646): integrin beta-5 [K06588]
SGCB (461332): beta-sarcoglycan isoform X2 [K12566]
ITGA1 (461880): integrin alpha-1 [K06480]
SGCD (462216): delta-sarcoglycan isoform X3 [K12563]
ITGB8 (463282): integrin beta-8 isoform X1 [K06591]
ADCY1 (463392): adenylate cyclase type 1 [K08041; EC 4.6.1.1]
CACNA2D1 (463504): voltage-dependent calcium channel subunit alpha-2/delta-1 isoform X7 [K04858]
SGCE (463544): epsilon-sarcoglycan isoform X6 [K27061]
SNTB1 (464362): beta-1-syntrophin isoform X2 [K24064]
ADCY8 (464400): adenylate cyclase type 8 isoform X1 [K08048; EC 4.6.1.1]
TPM2 (465078): tropomyosin beta chain isoform X4 [K10374]
DMD (465559): dystrophin isoform X2 [K10366]
EMD (465938): emerin [K12569]
ADRB1 (466206): beta-1 adrenergic receptor [K04141]
CACNA2D4 (466912): voltage-dependent calcium channel subunit alpha-2/delta-4 isoform X8 [K04861]
CACNA1C (466915): voltage-dependent L-type calcium channel subunit alpha-1C isoform X1 [K04850]
NOS1 (467139): nitric oxide synthase, brain isoform X2 [K13240; EC 1.14.13.39]
SLC8A3 (467491): sodium/calcium exchanger 3 isoform X2 [K05849]
ITGB3 (468295): integrin beta-3 isoform X2 [K06493]
SGCA (468403): alpha-sarcoglycan isoform X1 [K12565]
SLC8A2 (468932): sodium/calcium exchanger 2 isoform X1 [K05849]
PRKACB (469367): cAMP-dependent protein kinase catalytic subunit beta isoform X11 [K04345; EC 2.7.11.11]
CACNA1S (469635): voltage-dependent L-type calcium channel subunit alpha-1S isoform X1 [K04857]
469722: LOW QUALITY PROTEIN: actin-like [K05692]
GNAS (469986): guanine nucleotide-binding protein G(s) subunit alpha isoform X5 [K04632]
SLC8A1 (470358): sodium/calcium exchanger 1 isoform X12 [K05849]
ITGA4 (470596): integrin alpha-4 isoform X1 [K06483]
DES (470657): desmin [K07610]
470670: tropomyosin 3 [K09290]
ITGA9 (470789): integrin alpha-9 [K06585]
ADCY5 (470905): adenylate cyclase type 5 isoform X1 [K08045; EC 4.6.1.1]
ITGA2 (471550): integrin alpha-2 isoform X3 [K06481]
LAMA2 (472122): laminin subunit alpha-2 isoform X5 [K05637]
SGCZ (472703): zeta-sarcoglycan [K27062]
PRKACG (472944): cAMP-dependent protein kinase catalytic subunit gamma [K04345; EC 2.7.11.11]
ADCY7 (473278): adenylate cyclase type 7 isoform X1 [K08047; EC 4.6.1.1]
TNF (494186): tumor necrosis factor [K03156]
TNNI3 (735514): troponin I, cardiac muscle [K12044]
CAV3 (738786): caveolin-3 [K12959]
SSPN (739128): sarcospan isoform X1 [K22194]
CACNB2 (740138): voltage-dependent L-type calcium channel subunit beta-2 isoform X1 [K04863]
CACNA1F (740711): voltage-dependent L-type calcium channel subunit alpha-1F [K04853]
IGF1 (741055): insulin-like growth factor I isoform X6 [K05459]
CACNG1 (741106): voltage-dependent calcium channel gamma-1 subunit [K04866]
CACNG4 (741406): voltage-dependent calcium channel gamma-4 subunit [K04869]
SGCG (745014): gamma-sarcoglycan isoform X1 [K12564]
MYH7 (745215): myosin-7 [K17751]
TNNC1 (746369): troponin C, slow skeletal and cardiac muscles [K05865]
ACTG1 (746570): actin, cytoplasmic 2 [K05692]
CACNG3 (746707): voltage-dependent calcium channel gamma-3 subunit [K04868]
CACNG7 (749196): voltage-dependent calcium channel gamma-7 subunit isoform X1 [K04872]
CACNG6 (749208): voltage-dependent calcium channel gamma-6 subunit isoform X1 [K04871]

Compounds on the reference map, across all species
Calcium cation; 3',5'-Cyclic AMP; Sodium cation

Diseases
Dilated cardiomyopathy (H00294)

Related pathways
Cardiac muscle contraction; TGF-beta signaling pathway; ECM-receptor interaction; Renin-angiotensin system; Viral myocarditis

References
Fatkin D and Graham RM. Molecular mechanisms of inherited cardiomyopathies. Physiol Rev 82:945-80 (2002) doi:10.1152/physrev.00012.2002
Lappe JM et al. Recent insights into the role of autoimmunity in idiopathic dilated cardiomyopathy. J Card Fail 14:521-30 (2008) doi:10.1016/j.cardfail.2008.02.016
Zhao P et al. Pathogenesis and therapy of autoimmunity-induced dilated cardiomyopathy. Front Biosci 14:1708-15 (2009) doi:10.2741/3334
Franz WM et al. Cardiomyopathies: from genetics to the prospect of treatment. Lancet 358:1627-37 (2001) doi:10.1016/S0140-6736(01)06657-0
Towbin JA and Bowles NE. The failing heart. Nature 415:227-33 (2002) doi:10.1038/415227a
Luk A et al. Dilated cardiomyopathy: a review. J Clin Pathol 62:219-25 (2009) doi:10.1136/jcp.2008.060731
Yoshikawa T et al. Autoimmune mechanisms underlying dilated cardiomyopathy. Circ J 73:602-7 (2009) doi:10.1253/circj.CJ-08-1151
Mason JW. Myocarditis and dilated cardiomyopathy: an inflammatory link. Cardiovasc Res 60:5-10 (2003) doi:10.1016/S0008-6363(03)00437-1
Jahns R et al. Direct evidence for a beta 1-adrenergic receptor-directed autoimmune attack as a cause of idiopathic dilated cardiomyopathy. J Clin Invest 113:1419-29 (2004) doi:10.1172/JCI20149
Liu PP and Mason JW. Advances in the understanding of myocarditis. Circulation 104:1076-82 (2001) doi:10.1161/hc3401.095198
Tam PE. Coxsackievirus myocarditis: interplay between virus and host in the pathogenesis of heart disease. Viral Immunol 19:133-46 (2006) doi:10.1089/vim.2006.19.133
